Pentose phosphate pathway in Amantichitinum ursilacus

Class: Carbohydrate degradation. Proteins placed by automatic annotation (unreviewed entries).

Sub-pathway: D-ribose 5-phosphate from D-ribulose 5-phosphate (non-oxidative stage)
Step 1 of 1: ribose-5-phosphate isomerase (EC 5.3.1.6). Genes: rpiA (WG78_15285, A0A0N0GMP8)
  aldehydo-D-ribose 5-phosphate = D-ribulose 5-phosphate [RHEA:14657]

Sub-pathway: D-glyceraldehyde 3-phosphate and beta-D-fructose 6-phosphate from D-ribose 5-phosphate and D-xylulose 5-phosphate (non-oxidative stage)
Step 2 of 3: transaldolase (EC 2.2.1.2). Genes: tal (WG78_05570, A0A0N0GQ45)
  D-sedoheptulose 7-phosphate + D-glyceraldehyde 3-phosphate = D-erythrose 4-phosphate + beta-D-fructose 6-phosphate [RHEA:17053]

Sub-pathway: D-ribulose 5-phosphate from D-glucose 6-phosphate (oxidative stage)
Step 1 of 3: glucose-6-phosphate dehydrogenase (NADP(+)) (EC 1.1.1.49); glucose-6-phosphate dehydrogenase [NAD(P)(+)] (EC 1.1.1.363). Genes: zwf (WG78_08600, A0A0N0GPA6)
  D-glucose 6-phosphate + NADP(+) = 6-phospho-D-glucono-1,5-lactone + NADPH + H(+) [RHEA:15841]
Step 2 of 3: 6-phosphogluconolactonase (EC 3.1.1.31). Genes: pgl_1 (WG78_08595, A0A0N1JT32)
  6-phospho-D-glucono-1,5-lactone + H2O = 6-phospho-D-gluconate + H(+) [RHEA:12556]
Step 3 of 3: phosphogluconate dehydrogenase (NADP(+)-dependent, decarboxylating) (EC 1.1.1.44). Genes: gnd (WG78_01530, A0A0N0GR39)
  6-phospho-D-gluconate + NADP(+) = D-ribulose 5-phosphate + CO2 + NADPH [RHEA:10116]
